Degradation of beta-catenin by the destruction complex

Organism: Danio rerio
Source: Reactome R-DRE-195253

Inferred computationally, by protein orthology, from the curated human pathway; names of forms and residue numbers follow that pathway's proteins.

Part of: Signaling by WNT
Sub-pathways:
- Repression of WNT target genes
- Beta-catenin phosphorylation cascade

References, PMID: 17143292

Steps, following the curated links (steps without a link are placed after those that make their inputs):

1. Phosphorylation of APC component of the destruction complex
Inputs: p-S33,S37,T41,S45-beta-catenin:p-AXIN:GSK3:CK1alpha:ub-APC:PP2A:AMER1 complex + ATP
Outputs: p-S33,S37,T41,S45 CTNNB1:p-AXIN:CK1alpha:GSK3B:phospho-ub-APC (20 aa repeat region):PP2A:AMER1 complex + ADP
Location: cytosol
Enzyme or catalyst: p-S33,S37,T41,S45-beta-catenin:p-AXIN:GSK3:CK1alpha:ub-APC:PP2A:AMER1 complex, protein serine/threonine kinase activity (active unit: CK1alpha (GSK3)) (EC 2.7.11.-)
Where:
  p-S33,S37,T41,S45-beta-catenin:p-AXIN:GSK3:CK1alpha:ub-APC:PP2A:AMER1 complex = complex of p-AXIN:GSK3:CK1alpha:ub-APC:PP2A:AMER1 complex, phospho-ctnnb1 {O-phospho-L-serine at 45, O-phospho-L-threonine at 41, O-phospho-L-serine at 37, O-phospho-L-serine at 33}
  p-AXIN:GSK3:CK1alpha:ub-APC:PP2A:AMER1 complex = complex of csnk1a1, K63polyUb-APC, phospho-axin1, PP2A, AMER1, GSK3B (gsk3bb)
  K63polyUb-APC: with ubiquitinylated lysine
  phospho-axin1: with O-phospho-L-threonine at 481, O-phospho-L-serine at 486, O-phospho-L-serine at 493
  PP2A = complex of PP2A-subunit A, PP2A regulatory subunit B56, PP2A-catalytic subunit C
  PP2A-subunit A = any of Homologues of PPP2R1A, ppp2r1ba(1-601)
  Homologues of PPP2R1A = any of ppp2r1ba(2-589), ppp2r1bb
  PP2A regulatory subunit B56 = any of ppp2r5b, ppp2r5d, ppp2r5cb, ppp2r5eb
  PP2A-catalytic subunit C = any of ppp2caa, PPP2CB
  p-S33,S37,T41,S45 CTNNB1:p-AXIN:CK1alpha:GSK3B:phospho-ub-APC (20 aa repeat region):PP2A:AMER1 complex = complex of csnk1a1, phospho-axin1, PP2A, phospho-ctnnb1 {O-phospho-L-serine at 45, O-phospho-L-threonine at 41, O-phospho-L-serine at 37, O-phospho-L-serine at 33}, AMER1, GSK3B (gsk3bb), p-ub-APC
  p-ub-APC: with phosphorylated residue, ubiquitinylated lysine
References, PMID: 16753179, 12628243, 17143292, 11707392, 15327769
Follows, from another pathway: Phosphorylation of phospho-(Ser45,Thr41,Ser37) at Ser33 by GSK-3 (in Beta-catenin phosphorylation cascade)
Next: step 2

2. Dissociation of beta-catenin from Axin and association of beta catenin with phospho-(20 aa) APC in the detruction complex
Inputs: p-S33,S37,T41,S45 CTNNB1:p-AXIN:CK1alpha:GSK3B:phospho-ub-APC (20 aa repeat region):PP2A:AMER1 complex
Outputs: p-S33,S37,T41,S45 CTNNB1:p-AXIN:CK1alpha:GSK3B:phospho-ub-APC (20 aa repeat region):PP2A:AMER1 complex
Location: cytosol
References, PMID: 15327768, 16753179, 15327769
Next: step 3

3. Association of beta-catenin with the RBX1:SCF(beta-TrCP1) ubiquitin ligase complex
Inputs: p-S33,S37,T41,S45 CTNNB1:p-AXIN:CK1alpha:GSK3B:phospho-ub-APC (20 aa repeat region):PP2A:AMER1 complex + BTRC:CUL1:RBX1:SKP1
Outputs: RBX1:SKP1:CUL1:beta-TrCP1:phosphorylated beta-catenin complex
Location: cytosol
Where:
  BTRC:CUL1:RBX1:SKP1 = complex of RBX1, Ghost homologue of BTRC, cul1a, SKP1
  RBX1:SKP1:CUL1:beta-TrCP1:phosphorylated beta-catenin complex = complex of p-S33,S37,T41,S45 CTNNB1:p-AXIN:CK1alpha:GSK3B:phospho-ub-APC (20 aa repeat region):PP2A:AMER1 complex, BTRC:CUL1:RBX1:SKP1
References, PMID: 9990852, 10023660
Next: step 4

4. Multi-ubiquitination of phospho-beta-catenin by RBX1:SCF(beta-TrCP1)
Inputs: RBX1:SKP1:CUL1:beta-TrCP1:phosphorylated beta-catenin complex + 4 ubiquitin
Outputs: ubiquitinated phospho-beta-catenin:RBX1:SCF(beta-TrCP1) complex
Location: cytosol
Where:
  ubiquitin = any of RPS27A(1-76), ubc(1-76), UBB(1-76) (uba52), UBB(77-152) (uba52), UBB(153-228) (uba52), ubb(1-76)
  ubiquitinated phospho-beta-catenin:RBX1:SCF(beta-TrCP1) complex = complex of RBX1:SKP1:CUL1:beta-TrCP1:phosphorylated beta-catenin complex, 4 ubiquitin
References, PMID: 12820959
Next: step 5

5. Degradation of ubiquitinated beta catenin by the proteasome
Inputs: ubiquitinated phospho-beta-catenin:RBX1:SCF(beta-TrCP1) complex
Outputs: 4 ubiquitin + BTRC:CUL1:RBX1:SKP1 + p-AXIN:CK1alpha:GSK3B:phospho-APC (20 aa repeat region):PP2A:AMER1 complex
Location: cytosol
Enzyme or catalyst: 26S proteasome, endopeptidase activity
Where:
  p-AXIN:CK1alpha:GSK3B:phospho-APC (20 aa repeat region):PP2A:AMER1 complex = complex of csnk1a1, phospho-axin1, PP2A, AMER1, GSK3B (gsk3bb), p-ub-APC
  26S proteasome = complex of 20S core particle, 19S regulatory particle
  20S core particle = complex of 2 20S CP inner ring, 2 20S CP outer ring
  20S CP inner ring = complex of PSMB2, PSMB1, PSMB3, psmb13a(44-277), PSMB5, PSMB6, PSMB4
  20S CP outer ring = complex of PSMA1, PSMA3, Homologues of PSMA2, psma6a, PSMA5, PSMA4, Ghost homologue of PSMA7
  Homologues of PSMA2 = any of psma2b, psma2a
  19S regulatory particle = complex of 19S RP lid, 19S RP base
  19S RP lid = complex of 19S RP lid particle 2, PSMD8
  19S RP lid particle 2 = complex of 19S RP lid particle 3, 19S RP Lid Module 1
  19S RP lid particle 3 = complex of PSMD3, PSMD6, Ghost homologue of SEM1
  19S RP Lid Module 1 = complex of PSMD7:PSMD12:PSMD13:PSMD14, psmd11b
  PSMD7:PSMD12:PSMD13:PSMD14 = complex of PSMD12, PSMD14, PSMD13, PSMD7
  19S RP base = complex of PSMC3:PSMC6, ADRM1, PSMC4:PSMC5, PSMD1, PSMC2:PSMC1:PSMD2
  PSMC3:PSMC6 = complex of PSMC3, PSMC6
  PSMC4:PSMC5 = complex of PSMC5, PSMC4
  PSMC2:PSMC1:PSMD2 = complex of Ghost homologue of PSMD2, PSMC2:PSMC1
  PSMC2:PSMC1 = complex of psmc1a, PSMC2
References, PMID: 17183061

6. AXIN is phosphorylated in the destruction complex
Inputs: AXIN:GSK3:CK1alpha:ub-APC:PP2A:AMER1 complex + 3 ATP
Outputs: p-AXIN:GSK3:CK1alpha:ub-APC:PP2A:AMER1 complex + 3 ADP
Location: cytosol
Enzyme or catalyst: AXIN:GSK3:CK1alpha:ub-APC:PP2A:AMER1 complex, protein serine/threonine kinase activity (EC 2.7.11.-)
Where:
  AXIN:GSK3:CK1alpha:ub-APC:PP2A:AMER1 complex = complex of AXIN1, csnk1a1, K63polyUb-APC, PP2A, AMER1, GSK3B (gsk3bb)
References, PMID: 22101459, 23579495, 17318175, 23256519, 10196136, 10421629, 10581160, 9482734
Next: step 7

7. Association of beta-catenin with the destruction complex
Inputs: p-AXIN:GSK3:CK1alpha:ub-APC:PP2A:AMER1 complex + CTNNB1
Outputs: CTNNB1:p-AXIN:GSK3:CK1alpha:ub-APC:PP2A:AMER1 complex
Location: cytosol
Where:
  CTNNB1:p-AXIN:GSK3:CK1alpha:ub-APC:PP2A:AMER1 complex = complex of p-AXIN:GSK3:CK1alpha:ub-APC:PP2A:AMER1 complex, CTNNB1
References, PMID: 15327768, 16753179, 11707392, 15327769
Leads on, in another pathway, to: Phosphorylation of beta-catenin at Ser45 by CK1 alpha (in Beta-catenin phosphorylation cascade)

8. ZRANB1 binds APC
Inputs: ZRANB1 (zranb1b) + K63polyUb-APC
Outputs: ZRANB1:K63polyUb-APC
Location: cytosol
Where:
  ZRANB1:K63polyUb-APC = complex of ZRANB1 (zranb1b), K63polyUb-APC
References, PMID: 18281465

Genes (sub-pathways included) (58): A0A0N4SUD2, A8E7N8, adrm1, amer1, apc, axin1, csnk1a1, ctnnb1, cul1a, gbp, gsk3bb, lef1, ppp2caa, ppp2cb, ppp2r1ba, ppp2r1bb, ppp2r5b, ppp2r5cb, ppp2r5d, ppp2r5eb, psma1, psma2a, psma2b, psma3, psma4, psma5, psma6a, psmb1, psmb13a, psmb2, psmb3, psmb5, psmb6, psmc1a, psmc2, psmc3, psmc4, psmc5, psmc6, psmd1, psmd11b, psmd12, psmd13, psmd14, psmd3, psmd6, psmd7, psmd8, rbx1, rps27a, skp1, tcf7, tcf7l1a, tle2a, tle3b, uba52, ubc, zranb1b